A KEGG organism pathway
Organism: Bordetella parapertussis 12822 (Prokaryotes > Bacteria > Betaproteobacteria > Bordetella)
The steps and any description are KEGG's general ones. This genome's genes are matched to them by orthology.

Reaction sequence 1 (genes listed for only part of it)
(1) D-Glucose 1-phosphate => ADP-glucose. Reaction R00948. No gene is listed for this step.
(2) ADP-glucose => Amylose. ADP-glucose + Amylose <=> ADP + Amylose (R02421, EC 2.4.1.21). Catalysed by starch synthase: glgA (BPP2889).
(3) Amylose <=> Starch (R02110, EC 2.4.1.18). Catalysed by 1,4-alpha-glucan branching enzyme: glgB (BPP2892).
(4) Starch => Maltodextrin. Starch + n H2O <=> (n+1) Maltodextrin (R11261, EC 3.2.1.68). Catalysed by isoamylase: glgX (BPP2893).
(5) Maltodextrin <=> 1-alpha-D-[(1->4)-alpha-D-Glucosyl](n-1)-alpha-D-glucopyranoside. Reaction R01824. No gene is listed for this step.
(6) 1-alpha-D-[(1->4)-alpha-D-Glucosyl](n-1)-alpha-D-glucopyranoside => alpha,alpha-Trehalose. 1-alpha-D-[(1->4)-alpha-D-Glucosyl](n-1)-alpha-D-glucopyranoside + H2O <=> alpha,alpha-Trehalose + Maltodextrin (R11256, EC 3.2.1.141). Catalysed by maltooligosyltrehalose trehalohydrolase: BPP2896.

Further reactions
* D-Glucose 1-phosphate => UDP-glucose. UTP + D-Glucose 1-phosphate <=> Diphosphate + UDP-glucose (R00289, EC 2.7.7.9). Catalysed by UTP--glucose-1-phosphate uridylyltransferase: BPP3556.
* Starch => D-Glucose 1-phosphate. Starch + Orthophosphate <=> Amylose + D-Glucose 1-phosphate (R02111, EC 2.4.1.1). Catalysed by 4-alpha-glucanotransferase: malQ (BPP2897).
* D-Glucose 1-phosphate <=> D-Glucose 6-phosphate (R08639, EC 5.4.2.2). Catalysed by phosphomannomutase / phosphoglucomutase: pgm (BPP0800), pgm (BPP2349).
* D-Glucose 6-phosphate <=> D-Fructose 6-phosphate (R00771, EC 5.3.1.9). Catalysed by glucose-6-phosphate isomerase: pgi (BPP0799), pgi (BPP2350).
* Maltose => D-Glucose + Amylose. Amylose + n D-Glucose <=> n Maltose (R05196, EC 2.4.1.25). Catalysed by 4-alpha-glucanotransferase: malQ.

The pathway described above: Starch and sucrose metabolism - Bordetella parapertussis 12822
KEGG pathway bpa00500
Class: Metabolism > Carbohydrate metabolism
